Organism: Luteibacter rhizovicinus DSM 16549 LJ96, genome GCF_001887595.1 (Gammaproteobacteria); 38 of 67 orthologous groups of one pathway present.

- DusA, tRNA-dihydrouridine synthase (COG0042; EC 1.3.1.91): BJI69_RS03965 (WP_046968141.1, 328 aa), BJI69_RS11135 (WP_046967278.1, 326 aa)
  (1) 5,6-dihydrouridine(20) in tRNA + NADP(+) = uridine(20) in tRNA + NADPH + H(+). (2) 5,6-dihydrouridine(20) in tRNA + NAD(+) = uridine(20) in tRNA + NADH + H(+)
- MiaA, tRNA A37 N6-isopentenylltransferase MiaA (COG0324; EC 2.5.1.75): BJI69_RS00425 (WP_046967363.1, 326 aa)
  adenosine(37) in tRNA + dimethylallyl diphosphate = N(6)-dimethylallyladenosine(37) in tRNA + diphosphate
- MiaB, tRNA A37 methylthiotransferase MiaB (COG0621; EC 2.8.4.3): BJI69_RS13175 (WP_046966414.1, 449 aa), BJI69_RS15365 (WP_046967172.1, 447 aa)
  N(6)-dimethylallyladenosine(37) in tRNA + (sulfur carrier)-SH + AH2 + 2 S-adenosyl-L-methionine = 2-methylsulfanyl-N(6)-dimethylallyladenosine(37) in tRNA + (sulfur carrier)-H + 5'-deoxyadenosine + L-methionine + A + S-adenosyl-L-homocysteine + 2 H(+)
- TsaB, tRNA A37 threonylcarbamoyladenosine modification protein TsaB (COG1214): BJI69_RS02475 (WP_046965952.1, 229 aa)
- TsaC, tRNA A37 threonylcarbamoyladenosine synthetase subunit TsaC/SUA5/YrdC (COG0009; EC 2.7.7.87): BJI69_RS05970 (WP_046966936.1, 189 aa)
  L-threonine + hydrogencarbonate + ATP = L-threonylcarbamoyladenylate + diphosphate + H2O
- TsaD, tRNA A37 threonylcarbamoyltransferase TsaD (COG0533; EC 2.3.1.234): BJI69_RS09370 (WP_125903023.1, 349 aa)
  L-threonylcarbamoyladenylate + adenosine(37) in tRNA = N(6)-L-threonylcarbamoyladenosine(37) in tRNA + AMP + H(+)
- TsaE, tRNA A37 threonylcarbamoyladenosine biosynthesis protein TsaE (COG0802): BJI69_RS12285 (WP_046967073.1, 161 aa)
- TcdA, tRNA A37 threonylcarbamoyladenosine dehydratase (COG1179): BJI69_RS00515 (WP_244465250.1, 261 aa)
- Bud32, tRNA A37 threonylcarbamoyltransferase component Bud32 (COG3642): BJI69_RS21670 (WP_046968750.1, 242 aa)
- TrmB, tRNA G46 N7-methylase TrmB (COG0220; EC 2.1.1.33): BJI69_RS04305 (WP_046967857.1, 242 aa)
  guanosine(46) in tRNA + S-adenosyl-L-methionine = N(7)-methylguanosine(46) in tRNA + S-adenosyl-L-homocysteine
- TrmD, tRNA G37 N-methylase TrmD (COG0336; EC 2.1.1.228): BJI69_RS00780 (WP_046981445.1, 260 aa)
  guanosine(37) in tRNA + S-adenosyl-L-methionine = N(1)-methylguanosine(37) in tRNA + S-adenosyl-L-homocysteine + H(+)
- MnmA, tRNA U34 2-thiouridine synthase MnmA/TrmU, contains the PP-loop ATPase domain (COG0482; EC 2.8.1.13): BJI69_RS14135 (WP_046966089.1, 374 aa)
  S-sulfanyl-L-cysteinyl-[protein] + uridine(34) in tRNA + AH2 + ATP = 2-thiouridine(34) in tRNA + L-cysteinyl-[protein] + A + AMP + diphosphate + H(+)
- MnmE, tRNA U34 5-carboxymethylaminomethyl modifying GTPase MnmE/TrmE (COG0486): BJI69_RS07295 (WP_046968124.1, 447 aa)
- MnmG, tRNA U34 5-carboxymethylaminomethyl modifying enzyme MnmG/GidA (COG0445): BJI69_RS08685 (WP_046968277.1, 624 aa)
- PcnB, tRNA nucleotidyltransferase/poly(A) polymerase (COG0617; EC 2.7.7.72): BJI69_RS00245 (WP_046967330.1, 455 aa), BJI69_RS09410 (WP_046969547.1, 410 aa)
  a tRNA precursor + 2 CTP + ATP = a tRNA with a 3' CCA end + 3 diphosphate
- QueA, S-adenosylmethionine:tRNA-ribosyltransferase-isomerase (queuine synthetase) (COG0809; EC 2.4.99.17): BJI69_RS13490 (WP_046968493.1, 344 aa)
  7-aminomethyl-7-carbaguanosine(34) in tRNA + S-adenosyl-L-methionine = epoxyqueuosine(34) in tRNA + adenine + L-methionine + 2 H(+)
- QueC, 7-cyano-7-deazaguanine synthase (queuosine biosynthesis) (COG0603; EC 6.3.4.20): BJI69_RS03270 (WP_046979120.1, 227 aa)
  7-carboxy-7-carbaguanine + NH4(+) + 2 ATP = 7-cyano-7-carbaguanine + 2 AMP + 2 diphosphate + 2 H(+)
- QueD, 6-pyruvoyl-tetrahydropterin synthase (COG0720; EC 4.1.2.50): BJI69_RS05890 (WP_046966948.1, 120 aa)
  7,8-dihydroneopterin 3'-triphosphate + H2O = 6-carboxy-5,6,7,8-tetrahydropterin + triphosphate + acetaldehyde + 2 H(+)
- QueE, 7-carboxy-7-deazaguanine synthase NrdG/QueE (COG0602; EC:4.3.99.3): BJI69_RS03275 (WP_046979121.1, 230 aa)
  6-carboxy-5,6,7,8-tetrahydropterin + H(+) = 7-carboxy-7-carbaguanine + NH4(+)
- QueFC, NADPH-dependent 7-cyano-7-deazaguanine reductase QueF, C-terminal domain (COG0780; EC 1.7.1.13): BJI69_RS09005 (WP_046968324.1, 275 aa)
  7-aminomethyl-7-carbaguanine + 2 NADP(+) = 7-cyano-7-carbaguanine + 2 NADPH + 3 H(+)
- QueG, Epoxyqueuosine reductase QueG (queuosine biosynthesis) (COG1600; EC 1.17.99.6): BJI69_RS12275 (WP_046967230.1, 358 aa)
  epoxyqueuosine(34) in tRNA + AH2 = queuosine(34) in tRNA + A + H2O
- SpoU, tRNA G18 (ribose-2'-O)-methylase SpoU (COG0566; EC 2.1.1.34): BJI69_RS15245 (WP_046967149.1, 248 aa)
  guanosine(18) in tRNA + S-adenosyl-L-methionine = 2'-O-methylguanosine(18) in tRNA + S-adenosyl-L-homocysteine + H(+)
- TadA, tRNA(Arg) A34 adenosine deaminase TadA (COG0590; EC 3.5.4.33): BJI69_RS03220 (WP_046968977.1, 185 aa), BJI69_RS18750 (WP_046969090.1, 143 aa)
  adenosine(34) in tRNA + H2O + H(+) = inosine(34) in tRNA + NH4(+)
- RluF, tRNA(Tyr)-35 pseudouridylate synthase RluF (COG1187): BJI69_RS00455 (WP_078023415.1, 254 aa), BJI69_RS05075 (WP_046966903.1, 239 aa), BJI69_RS09295 (WP_046968193.1, 182 aa), BJI69_RS14080 (WP_046966098.1, 554 aa), BJI69_RS20565 (WP_046969342.1, 234 aa)
- Tgt, Queuine/archaeosine tRNA-ribosyltransferase (COG0343; EC 2.4.2.29): BJI69_RS02805 (WP_046969443.1, 376 aa)
  7-aminomethyl-7-carbaguanine + guanosine(34) in tRNA = 7-aminomethyl-7-carbaguanosine(34) in tRNA + guanine
- TilS, tRNA(Ile)-lysidine synthase TilS/MesJ or tRNA-C32 2-thiocytidine synthase TtcA (COG0037; EC 6.3.4.19;EC 2.8.1.-): BJI69_RS05565 (WP_046966512.1, 292 aa), BJI69_RS12670 (WP_046966335.1, 431 aa)
  cytidine(34) in tRNA(Ile2) + L-lysine + ATP = lysidine(34) in tRNA(Ile2) + AMP + diphosphate + H(+)
- Trm4, tRNA-C34 or C48 C5-methylase Trm4/Trm9 (COG0144; EC:2.1.1.229;EC 2.1.1.-): BJI69_RS06000 (WP_244465323.1, 434 aa)
  5-(carboxymethyl)uridine(34) in tRNA + S-adenosyl-L-methionine = 5-(2-methoxy-2-oxoethyl)uridine(34) in tRNA + S-adenosyl-L-homocysteine
- Trm7, tRNA-C32/G34 (ribose-2'-O)-methylase Trm7 (COG0293; EC 2.1.1.205): BJI69_RS00120 (WP_046968792.1, 209 aa)
  cytidine(32)/guanosine(34) in tRNA + 2 S-adenosyl-L-methionine = 2'-O-methylcytidine(32)/2'-O-methylguanosine(34) in tRNA + 2 S-adenosyl-L-homocysteine + 2 H(+)
- TrmA, tRNA/tmRNA/rRNA uracil-C5-methylase, TrmA/RlmC/RlmD family (COG2265; EC 2.1.1.35;EC 2.1.1.189;EC 2.1.1.190): BJI69_RS16285 (WP_046966798.1, 433 aa)
  uridine(54) in tRNA + S-adenosyl-L-methionine = 5-methyluridine(54) in tRNA + S-adenosyl-L-homocysteine + H(+); uridine(747) in 23S rRNA + S-adenosyl-L-methionine = 5-methyluridine(747) in 23S rRNA + S-adenosyl-L-homocysteine + H(+); uridine(1939) in 23S rRNA + S-adenosyl-L-methionine = 5-methyluridine(1939) in 23S rRNA + S-adenosyl-L-homocysteine + H(+)
- TrmJ, tRNA-C32,U32 (ribose-2'-O)-methylase TrmJ or a related methyltransferase (COG0565; EC 2.1.1.200): BJI69_RS11760 (WP_046966987.1, 257 aa)
  (1) cytidine(32) in tRNA + S-adenosyl-L-methionine = 2'-O-methylcytidine(32) in tRNA + S-adenosyl-L-homocysteine + H(+). (2) uridine(32) in tRNA + S-adenosyl-L-methionine = 2'-O-methyluridine(32) in tRNA + S-adenosyl-L-homocysteine + H(+)
- CmoM, tRNA-U34 5-carboxymethoxyuridine methylase CmoM (COG2227; EC:2.1.1.-): BJI69_RS00750 (WP_046978937.1, 235 aa), BJI69_RS03895 (WP_046968152.1, 276 aa), BJI69_RS11435 (WP_046968529.1, 294 aa), BJI69_RS15085 (WP_046967123.1, 209 aa)
- TapT, tRNA-U47 aminocarboxypropyltransferase TapT (COG1187; EC:2.5.1.25): BJI69_RS00455 (WP_078023415.1, 254 aa), BJI69_RS05075 (WP_046966903.1, 239 aa), BJI69_RS09295 (WP_046968193.1, 182 aa), BJI69_RS14080 (WP_046966098.1, 554 aa), BJI69_RS20565 (WP_046969342.1, 234 aa)
  a uridine in tRNA + S-adenosyl-L-methionine = a 3-[(3S)-3-amino-3-carboxypropyl]uridine in tRNA + S-methyl-5'-thioadenosine + H(+)
- TrmL, tRNA(Leu) C34 or U34 (ribose-2'-O)-methylase TrmL, contains SPOUT domain (COG0219; EC 2.1.1.207): BJI69_RS05660 (WP_046966494.1, 154 aa)
  (1) cytidine(34) in tRNA + S-adenosyl-L-methionine = 2'-O-methylcytidine(34) in tRNA + S-adenosyl-L-homocysteine + H(+). (2) 5-carboxymethylaminomethyluridine(34) in tRNA(Leu) + S-adenosyl-L-methionine = 5-carboxymethylaminomethyl-2'-O-methyluridine(34) in tRNA(Leu) + S-adenosyl-L-homocysteine + H(+)
- TrmR, tRNA 5-hydroxyU34 O-methylase TrmR/YrrM (COG4122; EC 2.1.1.-): BJI69_RS18365 (WP_046967665.1, 232 aa)
- Trm14, tRNA-G6 N2-methylase Trm14 (COG0116; EC 2.1.1.256): BJI69_RS14760 (WP_046969148.1, 714 aa)
  guanosine(6) in tRNA + S-adenosyl-L-methionine = N(2)-methylguanosine(6) in tRNA + S-adenosyl-L-homocysteine + H(+)
- TruA, tRNA-U38,U39,U40 pseudouridine synthase TruA (COG0101; EC 5.4.99.12): BJI69_RS15530 (WP_046981937.1, 255 aa)
  uridine(38/39/40) in tRNA = pseudouridine(38/39/40) in tRNA
- TruB, tRNA-U55 pseudouridine synthase TruB (COG0130; EC 5.4.99.25): BJI69_RS21360 (WP_071925060.1, 305 aa)
  uridine(55) in tRNA = pseudouridine(55) in tRNA
- TruD, tRNA(Glu) U13 pseudouridine synthase TruD (COG0585; EC 5.4.99.27): BJI69_RS00165 (WP_046967316.1, 338 aa)
  uridine(13) in tRNA = pseudouridine(13) in tRNA
Not found in this genome: MiaE (COG4445), Pcc1 (COG2892), Trm11 (COG1041), MnmC (COG4121), CCA1 (COG1746), Cgi121 (COG1617), Gcd14 (COG2519), Pus10 (COG1258), SEN2 (COG1676), SelU (COG2603), Tan1 (COG1818), Thg1 (COG4021), TiaS (COG1571), TmcA (COG1444), TmcAL (COG1323), Trl1 (COG5324), Trm5 (COG2520), TrmFO (COG1206), Dcm (COG0270), CmoB (COG0500), TrmK (COG2384), TrmN6 (COG4123), TrmO (COG1720), TrmY (COG1901), Trm1 (COG1867), Trm10 (COG2419), Tyw1 (COG0731), Tyw3 (COG1590),  (COG2117)

Pathway or system: tRNA modification.
